A KEGG organism pathway
Organism: Leishmania mexicana (Eukaryotes > Protists > Euglenozoa > Kinetoplasts)
Genes are placed on KEGG's reference pathway by orthology. The organism may not use every step.
Only part of this genome's gene assignments is listed here.

Reactions
2-Aminoethylphosphonate => CMP-2-aminoethylphosphonate. CTP + 2-Aminoethylphosphonate <=> Diphosphate + CMP-2-aminoethylphosphonate (R04247, EC 2.7.7.14). Catalysed by ethanolamine-phosphate cytidylyltransferase: LMXM_31_0890.
CMP-2-aminoethylphosphonate => Diacylglyceryl-2-aminoethylphosphonate. CMP-2-aminoethylphosphonate + 1,2-Diacyl-sn-glycerol <=> CMP + Diacylglyceryl-2-aminoethylphosphonate (R04920, EC 2.7.8.1). Catalysed by ethanolaminephosphotransferase: LMXM_03_0821, LMXM_36_5900.

This pathway is Phosphonate and phosphinate metabolism - Leishmania mexicana.
KEGG pathway lmi00440
Class: Metabolism > Metabolism of other amino acids
